Organism: Chenopodium quinoa
Source: MapMan bin assignment (MapMan store resource 546)

Genes assigned to this bin (1):
- aur62014194-ra

MapMan bin: Photosynthesis > photophosphorylation > chlororespiration > NADH dehydrogenase-like (NDH) complex > subcomplex A > component NdhL
Identifier: 1.1.8.1.2.5
Parent bin: Photosynthesis > photophosphorylation > chlororespiration > NADH dehydrogenase-like (NDH) complex > subcomplex A
